# Glycerophospholipid metabolism - Caenorhabditis elegans (nematode)
KEGG pathway cel00564
Organism: Caenorhabditis elegans (nematode) (Eukaryotes > Animals > other Ecdysozoa > Nematodes)
Genes are placed on KEGG's reference pathway by orthology. The organism may not use every step.
Class: Metabolism > Lipid metabolism

## Phosphatidylethanolamine (PE) biosynthesis, ethanolamine => PE (module M00092, complete in this genome)
(1) Ethanolamine => Ethanolamine phosphate. ATP + Ethanolamine <=> ADP + Ethanolamine phosphate (R01468, EC 2.7.1.82). Catalysed by ethanolamine kinase: ckc-1 (CELE_T27A10.3); choline/ethanolamine kinase: ckb-3 (CELE_B0285.10), ckb-1 (CELE_B0285.8), ckb-2 (CELE_B0285.9), cka-2 (CELE_C52B9.1).
(2) Ethanolamine phosphate => CDP-ethanolamine. CTP + Ethanolamine phosphate <=> Diphosphate + CDP-ethanolamine (R02038, EC 2.7.7.14). Catalysed by ethanolamine-phosphate cytidylyltransferase: pcyt-2.2 (CELE_C39D10.3), pcyt-2.1 (CELE_Y37E3.11).
(3) CDP-ethanolamine => Phosphatidylethanolamine. CDP-ethanolamine + 1,2-Diacyl-sn-glycerol <=> CMP + Phosphatidylethanolamine (R02057, EC 2.7.8.1). Catalysed by ethanolaminephosphotransferase: ept-1 (CELE_F54D7.2).

## Phosphatidylcholine (PC) biosynthesis, choline => PC (module M00090, partly present)
(1) Choline => Choline phosphate. ATP + Choline <=> ADP + Choline phosphate (R01021, EC 2.7.1.32). Catalysed by choline/ethanolamine kinase: ckb-3, ckb-1, ckb-2, cka-2.
(2) Choline phosphate => CDP-choline. CTP + Choline phosphate <=> Diphosphate + CDP-choline (R01890, EC 2.7.7.15). Catalysed by choline-phosphate cytidylyltransferase: pcyt-1 (CELE_F08C6.2).
(3) CDP-choline => Phosphatidylcholine. Reaction R01321. No gene is listed for this step.

## Phosphatidylethanolamine (PE) biosynthesis, PA => PS => PE (module M00093, partly present)
(1) Phosphatidate => CDP-diacylglycerol. CTP + Phosphatidate <=> Diphosphate + CDP-diacylglycerol (R01799, EC 2.7.7.41). Catalysed by phosphatidate cytidylyltransferase: cdgs-1 (CELE_C33H5.18).
(2) CDP-diacylglycerol => Phosphatidylserine. Reaction R01800. No gene is listed for this step.
(3) Phosphatidylserine => Phosphatidylethanolamine. Phosphatidylserine <=> Phosphatidylethanolamine + CO2 (R02055, EC 4.1.1.65). Catalysed by phosphatidylserine decarboxylase: psd-1 (CELE_B0361.5).

## Further reactions
- Choline => Acetylcholine. Acetyl-CoA + Choline <=> CoA + Acetylcholine (R01023, EC 2.3.1.6). Catalysed by choline O-acetyltransferase: cha-1 (CELE_CHA-1).
- Acetylcholine => Choline. Acetylcholine + H2O <=> Choline + Acetate (R01026, EC 3.1.1.7). Catalysed by acetylcholinesterase: ace-1 (CELE_W09B12.1), ace-2 (CELE_Y44E3A.2), ace-4 (CELE_Y48B6A.7).
- Phosphatidylcholine => Phosphatidate. Phosphatidylcholine + H2O <=> Phosphatidate + Choline (R01310, EC 3.1.4.4). Catalysed by phospholipase D1/2: pld-1 (CELE_C04G6.3); phospholipase D3/4: F09G2.8 (CELE_F09G2.8), T05C3.6 (CELE_T05C3.6).
- Phosphatidate => 1,2-Diacyl-sn-glycerol. Phosphatidate + H2O <=> 1,2-Diacyl-sn-glycerol + Orthophosphate (R02239, EC 3.1.3.4). Catalysed by phospholipid phosphatase: plpp-1.3 (CELE_F13E6.5), plpp-1.1 (CELE_F53C3.13), plpp-1.2 (CELE_T28D9.3); phosphatidate phosphatase LPIN: lpin-1 (CELE_H37A05.1).
- 1,2-Diacyl-sn-glycerol => Phosphatidate. ATP + 1,2-Diacyl-sn-glycerol <=> ADP + Phosphatidate (R02240, EC 2.7.1.107). Catalysed by diacylglycerol kinase (ATP): dgk-1 (CELE_C09E10.2), dgk-4 (CELE_F42A9.1), dgk-2 (CELE_F46H6.2), dgk-3 (CELE_F54G8.2), dgk-5 (CELE_K06A1.6).
- Phosphatidylcholine => 1-Acyl-sn-glycero-3-phosphocholine. Phosphatidylcholine + H2O <=> 1-Acyl-sn-glycero-3-phosphocholine + Fatty acid (R01315, EC 3.1.1.4). Catalysed by secretory phospholipase A2: C03H5.4 (CELE_C03H5.4), C07E3.9 (CELE_C07E3.9); calcium-independent phospholipase A2: ipla-2 (CELE_F47A4.5).
- 1-Acyl-sn-glycero-3-phosphocholine => Phosphatidylcholine. Acyl-CoA + 1-Acyl-sn-glycero-3-phosphocholine <=> CoA + Phosphatidylcholine (R01318, EC 2.3.1.23). Catalysed by lysophospholipid acyltransferase 5: mboa-6 (CELE_R155.1).
- 1-Acyl-sn-glycero-3-phosphocholine => sn-Glycero-3-phosphocholine. 1-Acyl-sn-glycero-3-phosphocholine + H2O <=> sn-Glycero-3-phosphocholine + Fatty acid (R02746, EC 3.1.1.5). Catalysed by lysophospholipase III: plag-15 (CELE_M05B5.4); lysophospholipid hydrolase: ZK370.4 (CELE_ZK370.4).
- sn-Glycero-3-phosphocholine => sn-Glycerol 3-phosphate + Choline. sn-Glycero-3-phosphocholine + H2O <=> Choline + sn-Glycerol 3-phosphate (R01030, EC 3.1.4.2). Catalysed by glycerophosphocholine phosphodiesterase GPCPD1: gpcp-1 (CELE_K10B3.6), gpcp-2 (CELE_T05H10.7).
- sn-Glycerol 3-phosphate <=> Glycerone phosphate. sn-Glycerol 3-phosphate + NAD+ <=> Glycerone phosphate + NADH + H+ (R00842, EC 1.1.1.8). Catalysed by glycerol-3-phosphate dehydrogenase (NAD+): gpdh-1 (CELE_F47G4.3), gpdh-2 (CELE_K11H3.1).
- Glycerone phosphate => Acylglycerone phosphate. Acyl-CoA + Glycerone phosphate <=> CoA + Acylglycerone phosphate (R01013, EC 2.3.1.42). Catalysed by glyceronephosphate O-acyltransferase: acl-7 (CELE_Y46G5A.21).
- 1-Acyl-sn-glycerol 3-phosphate => Phosphatidate. Phosphatidate + CoA <=> 1-Acyl-sn-glycerol 3-phosphate + Acyl-CoA (R02241, EC 2.3.1.51). Catalysed by lysophosphatidate acyltransferase: acl-1 (CELE_F59F4.4), acl-2 (CELE_T06E8.1); lysocardiolipin and lysophospholipid acyltransferase: bus-18 (CELE_F55A11.5), acl-8 (CELE_T05H4.1), acl-9 (CELE_ZK40.1); lysophospholipid acyltransferase 1/2: mboa-4 (CELE_C08F8.4), mboa-3 (CELE_C54G7.2); lysophosphatidiate acyltransferase: acl-11 (CELE_F28B3.9).
- sn-Glycerol 3-phosphate <=> Glycerone phosphate. sn-Glycerol 3-phosphate + FAD <=> Glycerone phosphate + FADH2 (R00848, EC 1.1.5.3). Catalysed by glycerol-3-phosphate dehydrogenase: gpdh-3 (CELE_T25G3.4).
- sn-Glycerol 3-phosphate => 1-Acyl-sn-glycerol 3-phosphate. sn-Glycerol 3-phosphate + Acyl-CoA <=> 1-Acyl-sn-glycerol 3-phosphate + CoA (R00851, EC 2.3.1.15). Catalysed by glycerol-3-phosphate O-acyltransferase 1/2: acl-6 (CELE_F08F3.2); glycerol-3-phosphate O-acyltransferase 3/4: acl-4 (CELE_F49H12.6), acl-5 (CELE_R07E3.5).
- Phosphatidylcholine => Phosphatidylserine. Phosphatidylcholine + L-Serine <=> Phosphatidylserine + Choline (R07377). Catalysed by phosphatidylserine synthase 1: pssy-2 (CELE_T27E9.5), pssy-1 (CELE_ZC506.3).
- 2-Acyl-sn-glycero-3-phosphocholine => sn-Glycero-3-phosphocholine. 2-Acyl-sn-glycero-3-phosphocholine + H2O <=> sn-Glycero-3-phosphocholine + Fatty acid (R02747, EC 3.1.1.5). Catalysed by lysophospholipase II: ath-1 (CELE_K04G2.5); lysophospholipid hydrolase: ZK370.4.
- Phosphatidylethanolamine => Phosphatidate. Phosphatidylethanolamine + H2O <=> Ethanolamine + Phosphatidate (R02051, EC 3.1.4.4). Catalysed by phospholipase D1/2: pld-1; phospholipase D3/4: F09G2.8, T05C3.6.
- Phosphatidylethanolamine => Ethanolamine phosphate + 1,2-Diacyl-sn-glycerol. Phosphatidylethanolamine + H2O <=> 1,2-Diacyl-sn-glycerol + Ethanolamine phosphate (R02052, EC 3.1.4.62). Catalysed by sphingomyelin synthase / ceramide phosphoethanolamine synthase / phosphatidylethanolamine phospholipase C: sms-2 (CELE_F53H8.4), sms-1 (CELE_H21P03.3), sms-3 (CELE_Y22D7AL.8); ceramide phosphoethanolamine synthase / phosphatidylethanolamine phospholipase C: F53B1.2 (CELE_F53B1.2).
- Ethanolamine phosphate => Acetaldehyde. Ethanolamine phosphate + H2O <=> Acetaldehyde + Ammonia + Orthophosphate (R00748, EC 4.2.3.2). Catalysed by ethanolamine-phosphate phospho-lyase: eppl-1 (CELE_T01B11.2).
- Ethanolamine phosphate => N-Methylethanolamine phosphate. S-Adenosyl-L-methionine + Ethanolamine phosphate <=> S-Adenosyl-L-homocysteine + N-Methylethanolamine phosphate (R02037, EC 2.1.1.103). Catalysed by phosphoethanolamine N-methyltransferase: pmt-2 (CELE_F54D11.1), pmt-1 (CELE_ZK622.3).
- N-Methylethanolamine phosphate => Phosphodimethylethanolamine. S-Adenosyl-L-methionine + N-Methylethanolamine phosphate <=> S-Adenosyl-L-homocysteine + Phosphodimethylethanolamine (R06868, EC 2.1.1.103). Catalysed by phosphoethanolamine N-methyltransferase: pmt-2, pmt-1.
- Phosphodimethylethanolamine => Choline phosphate. S-Adenosyl-L-methionine + Phosphodimethylethanolamine <=> S-Adenosyl-L-homocysteine + Choline phosphate (R06869, EC 2.1.1.103). Catalysed by phosphoethanolamine N-methyltransferase: pmt-2, pmt-1.
- Phosphatidylethanolamine => 1-Acyl-sn-glycero-3-phosphoethanolamine. Phosphatidylethanolamine + H2O <=> 1-Acyl-sn-glycero-3-phosphoethanolamine + Fatty acid (R02053, EC 3.1.1.4). Catalysed by secretory phospholipase A2: C03H5.4, C07E3.9; calcium-independent phospholipase A2: ipla-2.
- 1-Acyl-sn-glycero-3-phosphoethanolamine => sn-Glycero-3-phosphoethanolamine. 1-Acyl-sn-glycero-3-phosphoethanolamine + H2O <=> Fatty acid + sn-Glycero-3-phosphoethanolamine (R03416, EC 3.1.1.5). Catalysed by lysophospholipid hydrolase: ZK370.4.
- sn-Glycero-3-phosphoethanolamine => Ethanolamine + sn-Glycerol 3-phosphate. sn-Glycero-3-phosphoethanolamine + H2O <=> Ethanolamine + sn-Glycerol 3-phosphate (R01470, EC 3.1.4.2). Catalysed by glycerophosphocholine phosphodiesterase GPCPD1: gpcp-1, gpcp-2.
- 1-Acyl-sn-glycero-3-phosphoethanolamine => Phosphatidylethanolamine. Phosphatidylethanolamine + CoA <=> 1-Acyl-sn-glycero-3-phosphoethanolamine + Acyl-CoA (R04480, EC 2.3.1.23). Catalysed by lysophospholipid acyltransferase 5: mboa-6; lysophospholipid acyltransferase 1/2: mboa-4, mboa-3.
- 2-Acyl-sn-glycero-3-phosphoethanolamine => sn-Glycero-3-phosphoethanolamine. 2-Acyl-sn-glycero-3-phosphoethanolamine + H2O <=> Fatty acid + sn-Glycero-3-phosphoethanolamine (R03417, EC 3.1.1.5). Catalysed by lysophospholipase II: ath-1; lysophospholipid hydrolase: ZK370.4.
- CDP-diacylglycerol => Phosphatidylglycerophosphate. CDP-diacylglycerol + sn-Glycerol 3-phosphate <=> CMP + Phosphatidylglycerophosphate (R01801, EC 2.7.8.5). Catalysed by CDP-diacylglycerol---glycerol-3-phosphate 3-phosphatidyltransferase: pgs-1 (CELE_Y48G1C.4).
- CDP-diacylglycerol + Phosphatidylglycerol => Cardiolipin. Phosphatidylglycerol + CDP-diacylglycerol <=> Cardiolipin + CMP (R02030, EC 2.7.8.41). Catalysed by cardiolipin synthase (CMP-forming): crls-1 (CELE_F23H11.9).
- Monolysocardiolipin => Cardiolipin. Acyl-CoA + Monolysocardiolipin <=> CoA + Cardiolipin (R09037, EC 2.3.1.-). Catalysed by monolysocardiolipin acyltransferase: acl-3 (CELE_ZK809.2); lysocardiolipin and lysophospholipid acyltransferase: bus-18, acl-8, acl-9.
- CDP-diacylglycerol => 1-Phosphatidyl-D-myo-inositol. CDP-diacylglycerol + myo-Inositol <=> CMP + 1-Phosphatidyl-D-myo-inositol (R01802, EC 2.7.8.11). Catalysed by CDP-diacylglycerol--inositol 3-phosphatidyltransferase: pisy-1 (CELE_Y46G5A.5).
- 1-Acylglycerophosphoinositol => 1-Phosphatidyl-D-myo-inositol. Acyl-CoA + 1-Acylglycerophosphoinositol <=> CoA + 1-Phosphatidyl-D-myo-inositol (R09034, EC 2.3.1.-). Catalysed by lysocardiolipin and lysophospholipid acyltransferase: bus-18, acl-8, acl-9; lysophospholipid acyltransferase 7: mboa-7 (CELE_F14F3.3).
- 1-Acyl-sn-glycero-3-phosphoserine => Phosphatidylserine. Acyl-CoA + 1-Acyl-sn-glycero-3-phosphoserine <=> CoA + Phosphatidylserine (R09035, EC 2.3.1.-). Catalysed by lysophospholipid acyltransferase 5: mboa-6; lysophospholipid acyltransferase 1/2: mboa-4, mboa-3.
- 1-Acyl-sn-glycero-3-phosphoglycerol => Phosphatidylglycerol. Acyl-CoA + 1-Acyl-sn-glycero-3-phosphoglycerol <=> CoA + Phosphatidylglycerol (R09036, EC 2.3.1.-). Catalysed by lysocardiolipin and lysophospholipid acyltransferase: bus-18, acl-8, acl-9; lysophosphatidylglycerol acyltransferase 1: acl-14 (CELE_K07B1.5).

## Modules complete in this genome
- Phosphatidylethanolamine (PE) biosynthesis, ethanolamine => PE (M00092)
